Organism: Faecalicatena orotica. Proteins placed by automatic annotation (unreviewed entries).

Sub-pathway: alpha-ribazole from 5,6-dimethylbenzimidazole
Step 1 of 2: nicotinate-nucleotide--dimethylbenzimidazole phosphoribosyltransferase (EC 2.4.2.21). Genes: A8806_109247 (A0A2Y9BIT7)
  5,6-dimethylbenzimidazole + nicotinate beta-D-ribonucleotide = alpha-ribazole 5'-phosphate + nicotinate + H(+) [RHEA:11196]

Pathway: alpha-ribazole biosynthesis (nucleoside biosynthesis) in Faecalicatena orotica.
